# Butanoate metabolism - Pseudodesulfovibrio nedwellii
KEGG pathway pnw00650
Organism: Pseudodesulfovibrio nedwellii (Prokaryotes > Bacteria > Thermodesulfobacteriota > Pseudodesulfovibrio)
Projected from a reference pathway through KEGG orthologs, so not all of it need apply to this organism.
Class: Metabolism > Carbohydrate metabolism

## Reactions
Succinate <=> Fumarate. Quinone + Succinate <=> Hydroquinone + Fumarate (R02164, EC 1.3.5.1). Catalysed by succinate dehydrogenase flavoprotein subunit: fdrA_1 (SYK_05610), fdrA_2 (SYK_09930); succinate dehydrogenase iron-sulfur subunit: frdB_1 (SYK_05600), frdB_2 (SYK_09920); succinate dehydrogenase subunit C: frdC_1 (SYK_05620), frdC_2 (SYK_09940).
Pyruvate => (S)-2-Acetolactate. (S)-2-Acetolactate + CO2 <=> 2 Pyruvate (R00226, EC 2.2.1.6). Catalysed by acetolactate synthase I/II/III large subunit: ilvB-2 (SYK_04020), ilvB-1 (SYK_04810); acetolactate synthase I/III small subunit: ilvH (SYK_04030), ilvN (SYK_04820), SYK_22700.
(S)-2-Acetolactate => (R)-Acetoin. (S)-2-Acetolactate <=> (R)-Acetoin + CO2 (R02948, EC 4.1.1.5). Catalysed by acetolactate decarboxylase: SYK_25790.
Pyruvate => Acetyl-CoA. 2 Reduced ferredoxin + Acetyl-CoA + CO2 + 2 H+ <=> 2 Oxidized ferredoxin + Pyruvate + CoA (R01196, EC 1.2.7.1, 1.2.7.11). Catalysed by 2-oxoglutarate/2-oxoacid ferredoxin oxidoreductase subunit alpha: SYK_01750, porA (SYK_07490), SYK_15450, SYK_23200; 2-oxoglutarate/2-oxoacid ferredoxin oxidoreductase subunit beta: SYK_01760, porB (SYK_07480), SYK_15440, SYK_23210, SYK_31060; pyruvate-ferredoxin/flavodoxin oxidoreductase: poR_1 (SYK_05460), poR_2 (SYK_08090), poR_3 (SYK_11480).
Butanoyl-CoA <=> Butanoylphosphate. Butanoyl-CoA + Orthophosphate <=> CoA + Butanoylphosphate (R01174, EC 2.3.1.19). Catalysed by phosphate butyryltransferase: ptB (SYK_22690), ptb (SYK_31020).
Butanoic acid <=> Butanoylphosphate. ATP + Butanoic acid <=> ADP + Butanoylphosphate (R01688, EC 2.7.2.7). Catalysed by butyrate kinase: buk (SYK_22680), buk1 (SYK_31010).
